RNA biosynthesis > transcriptional regulation > B3  transcription factor superfamily > transcription factor (ARF)
Cucumis sativus, MapMan bin assignment (MapMan store resource 536)

Identifier: 15.5.5.1
Parent bin: RNA biosynthesis > transcriptional regulation > B3  transcription factor superfamily

Genes assigned to this bin (17):
- csav3_6g050480
- csav3_2g001050
- csav3_3g045690
- csav3_6g021720
- csav3_1g036890
- csav3_1g000090
- csav3_6g039630
- csav3_7g025380
- csav3_2g009030
- csav3_5g020230
- csav3_4g006770
- csav3_6g036480
- csav3_1g023020
- csav3_5g015710
- csav3_6g013960
- csav3_5g001910
- csav3_6g052060
